Organism: Melaminivora alkalimesophila. Proteins placed by automatic annotation (unreviewed entries).

Sub-pathway: (S)-malate from isocitrate
Step 2 of 2: malate synthase (EC 2.3.3.9). Genes: glcB (DFR36_10642, A0A317R9B5)
  glyoxylate + acetyl-CoA + H2O = (S)-malate + CoA + H(+) [RHEA:18181]

Pathway: glyoxylate cycle (carbohydrate metabolism) in Melaminivora alkalimesophila.
